MapMan bin: Secondary metabolism > phenolics > flavonoid biosynthesis > anthocyanidins > anthocyanin 5-aromatic acyltransferase
Species: Tarenaya hassleriana
Database: MapMan bin assignment (PLAZA 5.0)
Identifier: 9.2.2.10.5
Parent bin: Secondary metabolism > phenolics > flavonoid biosynthesis > anthocyanidins

Genes assigned to this bin (1):
- THA.LOC104801188
